EMBL GEMs Leucobacter musarum subsp musarum CBX152: Transport, extracellular
Organism: Leucobacter musarum subsp musarum CBX152
34 reactions and 22 genes.
The model file names no subsystems; reactions are grouped by the subsystem or pathway that their identifiers have in BiGG, VMH, KEGG or MetaCyc, so a group may be only a fragment of its pathway.

- 4-Aminobutanoate [extracellular space] + H+ [extracellular space] ⇌ 4-Aminobutanoate [cytosol] + H+ [cytosol]. 4 aminobutyrate reversible transport in via proton symport, encoded by WP_053351789.1.
- Acetaldehyde [extracellular space] ⇌ Acetaldehyde [cytosol]. Acetaldehyde reversible transport, spontaneous (no gene).
- L-Alanine [extracellular space] + H+ [extracellular space] ⇌ L-Alanine [cytosol] + H+ [cytosol]. L alanine reversible transport via proton symport, encoded by WP_053353477.1.
- D Arabinose [extracellular space] ⇌ D Arabinose [cytosol]. D arabinose reversible transport, no gene assigned.
- L-Arginine [extracellular space] ⇌ L-Arginine [cytosol]. ARGtiDF, encoded by WP_053352370.1.
- L-Aspartate [extracellular space] + 3 H+ [extracellular space] → L-Aspartate [cytosol] + 3 H+ [cytosol]. L-asparate transport via proton symport (3 H), encoded by WP_053352559.1.
- Benzoate [extracellular space] ⇌ Benzoate [cytosol]. Benzoate transport (diffusion), spontaneous (no gene).
- 1,5-Diaminopentane [cytosol] + H+ [extracellular space] + L-Lysine [extracellular space] → H+ [cytosol] + L-Lysine [cytosol] + 1,5-Diaminopentane [extracellular space]. Lysine/Cadaverine antiporter, no gene assigned.
- L-Lysine [extracellular space] ⇌ L-Lysine [cytosol]. LYStiDF, encoded by WP_053352370.1.
- CO2 [extracellular space] ⇌ CO2 [cytosol]. CO2 transporter via diffusion, spontaneous (no gene).
- Deoxyadenosine [extracellular space] + H+ [extracellular space] → Deoxyadenosine [cytosol] + H+ [cytosol]. Deoxyadenosine transport in via proton symport, encoded by WP_053351722.1.
- Ethanolamine [extracellular space] ⇌ Ethanolamine [cytosol]. Ethanolamine transport via diffusion  extracellular, no gene assigned.
- Fumarate [extracellular space] + 3 H+ [extracellular space] → Fumarate [cytosol] + 3 H+ [cytosol]. Fumarate transport via proton symport (3 H), encoded by WP_053352559.1.
- D-Glyceraldehyde [extracellular space] ⇌ D-Glyceraldehyde [cytosol]. Glyceraldehyde facilitated diffusion, encoded by WP_053351458.1 or WP_053353283.1.
- Glycerol [cytosol] ⇌ Glycerol [extracellular space]. Glycerol transport via channel, encoded by WP_053351458.1 or WP_053353283.1.
- Glycine [extracellular space] + H+ [extracellular space] ⇌ Glycine [cytosol] + H+ [cytosol]. Glycine reversible transport via proton symport, encoded by WP_053351984.1 or WP_053353477.1.
- Guanosine [extracellular space] + H+ [extracellular space] → Guanosine [cytosol] + H+ [cytosol]. Guanosine transport in via proton symport, encoded by WP_053351722.1.
- Guanine [extracellular space] + H+ [extracellular space] → Guanine [cytosol] + H+ [cytosol]. Guanine reversible transport via proton symport, encoded by WP_053353638.1.
- H2O [extracellular space] ⇌ H2O [cytosol]. H2O transport via diffusion, encoded by WP_053351458.1 (can also be spontaneous).
- Hydrogen sulfide [extracellular space] ⇌ Hydrogen sulfide [cytosol]. H2St, spontaneous (no gene).
- H+ [extracellular space] + Hypoxanthine [extracellular space] → H+ [cytosol] + Hypoxanthine [cytosol]. Hypoxanthine reversible transport via proton symport, encoded by WP_053353638.1.
- H+ [extracellular space] + Potassium [extracellular space] → H+ [cytosol] + Potassium [cytosol]. Potassium reversible transport  via proton symport, encoded by WP_053351691.1 or WP_082305435.1 or (WP_053352180.1 and WP_082305435.1).
- 3 H+ [extracellular space] + L-Malate [extracellular space] → 3 H+ [cytosol] + L-Malate [cytosol]. Malate transport via proton symport (3 H), encoded by WP_053352559.1.
- Sodium [cytosol] + H+ [extracellular space] → H+ [cytosol] + Sodium [extracellular space]. Sodium proton antiporter  HNA is 11, encoded by WP_053352354.1 or WP_053352884.1 or WP_053352885.1 or WP_053353678.1 or WP_082309377.1.
- 2 Sodium [cytosol] + 3 H+ [extracellular space] → 3 H+ [cytosol] + 2 Sodium [extracellular space]. Sodium proton antiporter (H:NA is 1.5), encoded by WP_053352354.1.
- Ammonium [extracellular space] ⇌ Ammonium [cytosol]. Ammonia reversible transport, encoded by WP_053351276.1 (can also be spontaneous).
- O2 [extracellular space] ⇌ O2 [cytosol]. O2 transport  diffusion, spontaneous (no gene).
- Ornithine [extracellular space] ⇌ Ornithine [cytosol]. Ornithine transport via diffusion, encoded by WP_053352370.1.
- H+ [extracellular space] + L-Proline [extracellular space] ⇌ H+ [cytosol] + L-Proline [cytosol]. L proline reversible transport via proton symport, encoded by WP_053353959.1 or WP_082309343.1.
- Spermidine [cytosol] + H+ [extracellular space] → H+ [cytosol] + Spermidine [extracellular space]. Spermidine transport out via proton antiport, encoded by WP_053353269.1.
- 3 H+ [extracellular space] + Succinate [extracellular space] → 3 H+ [cytosol] + Succinate [cytosol]. Succintate transport via proton symport (3 H), encoded by WP_053352559.1.
- H+ [extracellular space] + Succinate [extracellular space] ⇌ H+ [cytosol] + Succinate [cytosol]. Succinate transport via proton symport, encoded by WP_053353185.1.
- Urea [extracellular space] ⇌ Urea [cytosol]. Urea transport via facilitate diffusion, encoded by WP_053351458.1 or WP_053353283.1.
- H+ [extracellular space] + Xanthosine [extracellular space] ⇌ H+ [cytosol] + Xanthosine [cytosol]. Xanthosine transport in via proton symport, encoded by WP_053351722.1.